MapMan bin: Redox homeostasis > tocopherol biosynthesis > phytol kinase (VTE5)
Species: Secale cereale
Database: MapMan bin assignment (PLAZA 5.0)
Identifier: 10.6.7
Parent bin: Redox homeostasis > tocopherol biosynthesis

Genes assigned to this bin (6):
- GWHGASIY025554
- GWHGASIY016528
- GWHGASIY025560
- GWHGASIY011840
- GWHGASIY016529
- GWHGASIY003567
